A KEGG organism pathway
Organism: Flavobacterium sediminilitoris (Prokaryotes > Bacteria > Bacteroidota > Flavobacterium)
The steps and any description are KEGG's general ones. This genome's genes are matched to them by orthology.

## Reactions
- L-Glutamate <=> Ammonia + 2-Oxoglutarate. L-Glutamate + NAD+ + H2O <=> 2-Oxoglutarate + Ammonia + NADH + H+ (R00243, EC 1.4.1.3). Catalysed by glutamate dehydrogenase (NAD(P)+): LXD69_07715.
- L-Glutamate <=> Ammonia + 2-Oxoglutarate. L-Glutamate + NADP+ + H2O <=> 2-Oxoglutarate + Ammonia + NADPH + H+ (R00248, EC 1.4.1.3, 1.4.1.4). Catalysed by glutamate dehydrogenase (NAD(P)+): LXD69_07715; glutamate dehydrogenase (NADP+): gdhA (LXD69_04405).
- L-Glutamate => L-Glutamine. ATP + L-Glutamate + Ammonia <=> ADP + Orthophosphate + L-Glutamine (R00253, EC 6.3.1.2). Catalysed by glutamine synthetase: LXD69_12105.
- L-Glutamine => Ammonia + L-Glutamate. L-Glutamine + H2O <=> L-Glutamate + Ammonia (R00256, EC 3.5.1.2, 6.3.5.5). Catalysed by glutaminase: LXD69_12370; carbamoyl-phosphate synthase large subunit: carB (LXD69_10360); carbamoyl-phosphate synthase small subunit: carA (LXD69_00845).
- L-Glutamine => Carbamoyl phosphate. 2 ATP + L-Glutamine + HCO3- + H2O <=> 2 ADP + Orthophosphate + L-Glutamate + Carbamoyl phosphate (R00575, EC 6.3.5.5). Catalysed by carbamoyl-phosphate synthase large subunit: carB; carbamoyl-phosphate synthase small subunit: carA.
- 2-Oxoglutaramate => 2-Oxoglutarate. 2-Oxoglutaramate + H2O <=> 2-Oxoglutarate + Ammonia (R00269, EC 3.5.1.3). Catalysed by omega-amidase: LXD69_04245.
- L-Glutamine => D-Glucosamine 6-phosphate. L-Glutamine + D-Fructose 6-phosphate <=> L-Glutamate + D-Glucosamine 6-phosphate (R00768, EC 2.6.1.16). Catalysed by glutamine---fructose-6-phosphate transaminase (isomerizing): glmS (LXD69_06385).
- L-Glutamine => 5-Phosphoribosylamine. 5-Phosphoribosylamine + Diphosphate + L-Glutamate <=> L-Glutamine + 5-Phospho-alpha-D-ribose 1-diphosphate + H2O (R01072, EC 2.4.2.14). Catalysed by amidophosphoribosyltransferase: LXD69_03975.
- (S)-1-Pyrroline-5-carboxylate <=> L-Glutamate. (S)-1-Pyrroline-5-carboxylate + NAD+ + 2 H2O <=> L-Glutamate + NADH + H+ (R00707, EC 1.2.1.88). Catalysed by 1-pyrroline-5-carboxylate dehydrogenase: pruA (LXD69_02515).
- (S)-1-Pyrroline-5-carboxylate <=> L-Glutamate. (S)-1-Pyrroline-5-carboxylate + NADP+ + 2 H2O <=> L-Glutamate + NADPH + H+ (R00708, EC 1.2.1.88). Catalysed by 1-pyrroline-5-carboxylate dehydrogenase: pruA.
- Pyruvate => L-Alanine. L-Alanine + NAD+ + H2O <=> Pyruvate + Ammonia + NADH + H+ (R00396, EC 1.4.1.1). Catalysed by alanine dehydrogenase: LXD69_14625.
- 2-Oxosuccinamate => Oxaloacetate. 2-Oxosuccinamate + H2O <=> Oxaloacetate + Ammonia (R00348, EC 3.5.1.3). Catalysed by omega-amidase: LXD69_04245.
- L-Aspartate <=> Oxaloacetate. L-Aspartate + 2-Oxoglutarate <=> Oxaloacetate + L-Glutamate (R00355, EC 2.6.1.1). Catalysed by aspartate aminotransferase: LXD69_02530, LXD69_16790.
- L-Aspartate => Oxaloacetate. L-Aspartate + H2O + Oxygen <=> Oxaloacetate + Ammonia + Hydrogen peroxide (R00357, EC 1.4.3.16). Catalysed by L-aspartate oxidase: nadB (LXD69_15785).
- L-Asparagine => L-Aspartate. L-Asparagine + H2O <=> L-Aspartate + Ammonia (R00485, EC 3.5.1.1). Catalysed by L-asparaginase: LXD69_06690; L-asparaginase / beta-aspartyl-peptidase: LXD69_10625.
- L-Aspartate <=> L-Asparagine. ATP + L-Aspartate + L-Glutamine + H2O <=> AMP + Diphosphate + L-Asparagine + L-Glutamate (R00578, EC 6.3.5.4). Catalysed by asparagine synthase (glutamine-hydrolysing): asnB (LXD69_12045).
- L-Aspartate => N6-(1,2-Dicarboxyethyl)-AMP. GTP + IMP + L-Aspartate <=> GDP + Orthophosphate + N6-(1,2-Dicarboxyethyl)-AMP (R01135, EC 6.3.4.4). Catalysed by adenylosuccinate synthase: LXD69_04485, LXD69_12305.
- N6-(1,2-Dicarboxyethyl)-AMP => Fumarate. N6-(1,2-Dicarboxyethyl)-AMP <=> Fumarate + AMP (R01083, EC 4.3.2.2). Catalysed by adenylosuccinate lyase: purB (LXD69_09065).
- L-Aspartate => N-Carbamoyl-L-aspartate. Carbamoyl phosphate + L-Aspartate <=> Orthophosphate + N-Carbamoyl-L-aspartate (R01397, EC 2.1.3.2). Catalysed by aspartate carbamoyltransferase catalytic subunit: LXD69_14040.
- L-Aspartate => N-(L-Arginino)succinate. ATP + L-Citrulline + L-Aspartate <=> AMP + Diphosphate + N-(L-Arginino)succinate (R01954, EC 6.3.4.5). Catalysed by argininosuccinate synthase: LXD69_16650.
- N-(L-Arginino)succinate => Fumarate. N-(L-Arginino)succinate <=> Fumarate + L-Arginine (R01086, EC 4.3.2.1). Catalysed by argininosuccinate lyase: argH (LXD69_16680).

Name of this pathway: Alanine, aspartate and glutamate metabolism - Flavobacterium sediminilitoris
KEGG pathway fsd00250
Class: Metabolism > Amino acid metabolism
